A KEGG organism pathway
Organism: Entomospira entomophila (Prokaryotes > Bacteria > Spirochaetota > Entomospira)
The steps and any description are KEGG's general ones. This genome's genes are matched to them by orthology.
Only part of this genome's gene assignments is listed here.

[Reactions]
D-Mannose => D-Mannose 6-phosphate. ATP + D-Mannose <=> ADP + D-Mannose 6-phosphate (R01326, EC 2.7.1.1). Catalysed by hexokinase: PVA45_07980.
D-Fructose => D-Fructose 6-phosphate. ATP + D-Fructose <=> ADP + D-Fructose 6-phosphate (R00760, EC 2.7.1.1). Catalysed by hexokinase: PVA45_07980.
D-Fructose 6-phosphate <=> D-Fructose 1,6-bisphosphate. Diphosphate + D-Fructose 6-phosphate <=> Orthophosphate + D-Fructose 1,6-bisphosphate (R00764, EC 2.7.1.90). Catalysed by diphosphate-dependent phosphofructokinase: PVA45_03740.
D-Glyceraldehyde 3-phosphate <=> Glycerone phosphate (R01015, EC 5.3.1.1). Catalysed by triosephosphate isomerase (TIM): tpiA (PVA45_04110).
D-Allose 6-phosphate <=> D-Allulose 6-phosphate (R09030, EC 5.3.1.6). Catalysed by ribose 5-phosphate isomerase B: rpiB (PVA45_02115).

The pathway described above: Fructose and mannose metabolism - Entomospira entomophila
KEGG pathway eet00051
Class: Metabolism > Carbohydrate metabolism
